Organism: Oleispira antarctica RB-8. Proteins placed by automatic annotation (unreviewed entries).

Sub-pathway: (S)-dihydroorotate from bicarbonate
Step 1 of 3: carbamoyl-phosphate synthase (glutamine-hydrolyzing) (EC 6.3.5.5); glutaminase (EC 3.5.1.2). Genes: carA (OLEAN_C06900, R4YK57)
  hydrogencarbonate + L-glutamine + 2 ATP + H2O = carbamoyl phosphate + L-glutamate + 2 ADP + phosphate + 2 H(+) [RHEA:18633]
  L-glutamine + H2O = L-glutamate + NH4(+) [RHEA:15889]
Step 1 of 3: carbamoyl-phosphate synthase (glutamine-hydrolyzing) (EC 6.3.5.5); carbamoyl-phosphate synthase (ammonia) (EC 6.3.4.16). Genes: carB (OLEAN_C06910, R4YKD3)
  hydrogencarbonate + L-glutamine + 2 ATP + H2O = carbamoyl phosphate + L-glutamate + 2 ADP + phosphate + 2 H(+) [RHEA:18633]
  hydrogencarbonate + NH4(+) + 2 ATP = carbamoyl phosphate + 2 ADP + phosphate + 2 H(+) [RHEA:18029]
Step 2 of 3: aspartate carbamoyltransferase (EC 2.1.3.2). Genes: pyrB (OLEAN_C00830, R4YQ36)
  carbamoyl phosphate + L-aspartate = N-carbamoyl-L-aspartate + phosphate + H(+) [RHEA:20013]
Step 3 of 3: dihydroorotase (EC 3.5.2.3). Genes: pyrC (OLEAN_C12780, R4YT46)
  (S)-dihydroorotate + H2O = N-carbamoyl-L-aspartate + H(+) [RHEA:24296]

Sub-pathway: orotate from (S)-dihydroorotate (quinone route)
Step 1 of 1: dihydroorotate dehydrogenase (quinone) (EC 1.3.5.2). Genes: pyrD (OLEAN_C16020, R4YR81)
  (S)-dihydroorotate + a quinone = orotate + a quinol [RHEA:30187]

Sub-pathway: UMP from orotate
Step 1 of 2: orotate phosphoribosyltransferase (EC 2.4.2.10). Genes: pyrE (OLEAN_C38560, R4YSG5)
  orotidine 5'-phosphate + diphosphate = orotate + 5-phospho-alpha-D-ribose 1-diphosphate [RHEA:10380]
Step 2 of 2: orotidine-5'-phosphate decarboxylase (EC 4.1.1.23). Genes: pyrF (OLEAN_C13990, R4YLV4)
  orotidine 5'-phosphate + H(+) = UMP + CO2 [RHEA:11596]

Pathway: UMP biosynthesis via de novo pathway (pyrimidine metabolism) in Oleispira antarctica RB-8.
